Benzoate degradation - Lysinibacillus agricola
KEGG pathway lagr00362
Organism: Lysinibacillus agricola (Prokaryotes > Bacteria > Bacilli > Lysinibacillus)
Genes are placed on KEGG's reference pathway by orthology. The organism may not use every step.
Class: Metabolism > Xenobiotics biodegradation and metabolism

Reactions:
2-Hydroxymuconate <=> gamma-Oxalocrotonate (R03966, EC 5.3.2.6). Catalysed by 4-oxalocrotonate tautomerase: FJQ98_03320.
3-Oxoadipyl-CoA => Succinyl-CoA + Acetyl-CoA. Succinyl-CoA + Acetyl-CoA <=> CoA + 3-Oxoadipyl-CoA (R00829, EC 2.3.1.16). Catalysed by acetyl-CoA acyltransferase: FJQ98_08430.
2-Carboxy-2,5-dihydro-5-oxofuran-2-acetate <=> 2-Oxo-2,3-dihydrofuran-5-acetate. 2-Carboxy-2,5-dihydro-5-oxofuran-2-acetate <=> 2-Oxo-2,3-dihydrofuran-5-acetate + CO2 (R03470, EC 4.1.1.44). Catalysed by 4-carboxymuconolactone decarboxylase: FJQ98_17260.
3-Oxopimeloyl-CoA => Glutaryl-CoA. 3-Oxopimeloyl-CoA + CoA <=> Glutaryl-CoA + Acetyl-CoA (R05586, EC 2.3.1.16). Catalysed by acetyl-CoA acyltransferase: FJQ98_08430.
Crotonoyl-CoA => (S)-3-Hydroxybutanoyl-CoA. (S)-3-Hydroxybutanoyl-CoA <=> Crotonoyl-CoA + H2O (R03026, EC 4.2.1.17). Catalysed by enoyl-CoA hydratase: FJQ98_13340, FJQ98_21305.
(S)-3-Hydroxybutanoyl-CoA => Acetoacetyl-CoA. (S)-3-Hydroxybutanoyl-CoA + NADP+ <=> Acetoacetyl-CoA + NADPH + H+ (R01976, EC 1.1.1.157). Catalysed by 3-hydroxybutyryl-CoA dehydrogenase: FJQ98_03435.
Acetoacetyl-CoA => Acetyl-CoA. 2 Acetyl-CoA <=> CoA + Acetoacetyl-CoA (R00238, EC 2.3.1.16, 2.3.1.9). Catalysed by acetyl-CoA C-acetyltransferase: FJQ98_03430, FJQ98_07025; acetyl-CoA acyltransferase: FJQ98_08430.
Glutaryl-CoA => Glutaconyl-1-CoA. Glutaryl-CoA + Acceptor <=> Glutaconyl-1-CoA + Reduced acceptor (R05579, EC 1.3.99.32). Catalysed by glutaryl-CoA dehydrogenase (non-decarboxylating): FJQ98_02205.
